Organism: Paenibacillus validus. Proteins placed by automatic annotation (unreviewed entries).

Sub-pathway: dUMP from dCTP (dUTP route)
Step 2 of 2: dUTP diphosphatase (EC 3.6.1.23). Genes: dut (GNP93_07250, A0A7X2ZA01)
  dUTP + H2O = dUMP + diphosphate + H(+) [RHEA:10248]

Pathway: dUMP biosynthesis (pyrimidine metabolism) in Paenibacillus validus.
